A KEGG organism pathway
Organism: Triticum urartu (red wild einkorn wheat) (Eukaryotes > Plants > Monocots > Grass family)
Projected from a reference pathway through KEGG orthologs, so not all of it need apply to this organism.

[Reaction sequence 1]
1) L-Aspartate => Iminoaspartate. L-Aspartate + Oxygen <=> Iminoaspartate + Hydrogen peroxide (R00481, EC 1.4.3.16). Catalysed by L-aspartate oxidase: AO (125517583).
2) Iminoaspartate => Quinolinate. Quinolinate + 2 H2O + Orthophosphate <=> Iminoaspartate + Glycerone phosphate (R04292, EC 2.5.1.72). Catalysed by quinolinate synthase: 125508478, 125508479.
3) Quinolinate => Nicotinate D-ribonucleotide. Nicotinate D-ribonucleotide + Diphosphate + CO2 <=> Quinolinate + 5-Phospho-alpha-D-ribose 1-diphosphate (R03348, EC 2.4.2.19). Catalysed by nicotinate-nucleotide pyrophosphorylase (carboxylating): QPT (125510378).
4) Nicotinate D-ribonucleotide <=> Deamino-NAD+. ATP + Nicotinate D-ribonucleotide <=> Diphosphate + Deamino-NAD+ (R03005, EC 2.7.7.1, 2.7.7.18). Catalysed by nicotinamide mononucleotide adenylyltransferase: 125515376, 125515408, NMNAT (125527467).
5) Deamino-NAD+ => NAD+. ATP + Deamino-NAD+ + L-Glutamine + H2O <=> AMP + Diphosphate + NAD+ + L-Glutamate (R00257, EC 6.3.5.1). Catalysed by NAD+ synthase (glutamine-hydrolysing): LOC125542668 (125542668).

[Further reactions]
Nicotinate D-ribonucleotide <=> Nicotinate. Nicotinate D-ribonucleotide + Diphosphate + ADP + Orthophosphate <=> Nicotinate + 5-Phospho-alpha-D-ribose 1-diphosphate + ATP + H2O + H+ (R01724, EC 6.3.4.21). Catalysed by nicotinate phosphoribosyltransferase: 125538245, 125553057.
Nicotinate D-ribonucleotide => Nicotinate D-ribonucleoside. Nicotinate D-ribonucleotide + H2O <=> Nicotinate D-ribonucleoside + Orthophosphate (R03346, EC 3.1.3.5). Catalysed by 5'/3'-nucleotidase: 125515883, 125530665, 125544411.
Nicotinate D-ribonucleoside => Nicotinate. Nicotinate D-ribonucleoside + H2O <=> Nicotinate + D-Ribose (R10046, EC 3.2.2.3). Catalysed by uridine nucleosidase: 125526947, URH1 (125530694), URH2 (125542759), 125542781, 125545394.
Deamino-NAD+ => Nicotinate D-ribonucleotide. Deamino-NAD+ + H2O <=> AMP + Nicotinate D-ribonucleotide (R03004, EC 3.6.1.22, 3.6.1.9). Catalysed by ectonucleotide pyrophosphatase/phosphodiesterase family member 1/3: LOC125528103 (125528103); NAD+ diphosphatase: NUDX19 (125521798); ADP-ribose/NAD+ diphosphatase: NUDT2 (125518752).
Nicotinamide => Nicotinate. Nicotinamide + H2O <=> Nicotinate + Ammonia (R01268, EC 3.5.1.19). Catalysed by nicotinamidase: NIC1 (125513201).
NAD+ => Nicotinamide D-ribonucleotide. NAD+ + H2O <=> AMP + Nicotinamide D-ribonucleotide (R00103, EC 3.6.1.22, 3.6.1.9). Catalysed by ectonucleotide pyrophosphatase/phosphodiesterase family member 1/3: LOC125528103; NAD+ diphosphatase: NUDX19; ADP-ribose/NAD+ diphosphatase: NUDT2.
Nicotinamide D-ribonucleotide <=> NAD+. ATP + Nicotinamide D-ribonucleotide <=> Diphosphate + NAD+ (R00137, EC 2.7.7.1, 2.7.7.18). Catalysed by nicotinamide mononucleotide adenylyltransferase: 125515376, 125515408, NMNAT.
NAD+ => NADP+. ATP + NAD+ <=> ADP + NADP+ (R00104, EC 2.7.1.23). Catalysed by NAD+ kinase: 125516203, NADK3 (125530718), 125546129, 125546132, 125546136, NADK2 (125550852).
NAD+ => Nicotinamide. NAD+ + Histone N6-acetyl-L-lysine + H2O <=> Nicotinamide + Histone-L-lysine + O-Acetyl-ADP-ribose + H+ (R10633, EC 2.3.1.286). Catalysed by NAD-dependent protein deacetylase sirtuin 6: SRT1 (125535439).
NAD+ => Nicotinamide. NAD+ + Protein N6-acetyl-L-lysine + H2O <=> Nicotinamide + Protein lysine + O-Acetyl-ADP-ribose + H+ (R10634, EC 2.3.1.286). Catalysed by NAD-dependent protein deacetylase sirtuin 6: SRT1.
Nicotinamide D-ribonucleotide => Nicotinamide-beta-riboside. Nicotinamide D-ribonucleotide + H2O <=> Nicotinamide-beta-riboside + Orthophosphate (R02323, EC 3.1.3.5). Catalysed by 5'/3'-nucleotidase: 125515883, 125530665, 125544411.
Nicotinamide-beta-riboside => Nicotinamide. Nicotinamide-beta-riboside + H2O <=> Nicotinamide + D-Ribose (R01273, EC 3.2.2.3). Catalysed by uridine nucleosidase: 125526947, URH1, URH2, 125542781, 125545394.

The pathway described above: Nicotinate and nicotinamide metabolism - Triticum urartu (red wild einkorn wheat)
KEGG pathway tua00760
Class: Metabolism > Metabolism of cofactors and vitamins

[Modules complete in this genome]
NAD biosynthesis, aspartate => quinolinate => NAD (M00115)
